A KEGG organism pathway
Organism: Candidatus Phytoplasma mali (Prokaryotes > Bacteria > Mycoplasmatota > Phytoplasma)
Derived from the reference map by orthology, which does not show that the pathway is active here.
Only part of this genome's gene assignments is listed here.

[Genes]
* rpoA (ATP_00367): DNA-directed RNA polymerase, alpha chain [K03040; EC 2.7.7.6]
* rpoB (ATP_00390): DNA-directed RNA polymerase, beta chain [K03043; EC 2.7.7.6]
* rpoC (ATP_00391): DNA-directed RNA polymerase beta' chain [K03046; EC 2.7.7.6]
* rpoE (ATP_00046): DNA-directed RNA polymerase subunit delta [K03048]
* rpoZ (ATP_00448): DNA-directed RNA polymerase, omega chain [K03060; EC 2.7.7.6]

Name of this pathway: RNA polymerase - Candidatus Phytoplasma mali
KEGG pathway pml03020
Class: Genetic Information Processing > Transcription
